Organism: Roseovarius litorisediminis. Proteins placed by automatic annotation (unreviewed entries).

Sub-pathway: 2-hydroxy-3-oxobutyl phosphate from D-ribulose 5-phosphate
Step 1 of 1: 3,4-dihydroxy-2-butanone-4-phosphate synthase (EC 4.1.99.12). Genes: ribBA (PEL8287_02748, A0A1Y5T4N3)
  D-ribulose 5-phosphate = (2S)-2-hydroxy-3-oxobutyl phosphate + formate + H(+) [RHEA:18457]

Sub-pathway: 5-amino-6-(D-ribitylamino)uracil from GTP
Step 1 of 4: GTP cyclohydrolase II (EC 3.5.4.25). Genes: ribA (PEL8287_00685, A0A1Y5REN9)
  GTP + 4 H2O = 2,5-diamino-6-hydroxy-4-(5-phosphoribosylamino)-pyrimidine + formate + 2 phosphate + 3 H(+) [RHEA:23704]
Step 2 of 4: diaminohydroxyphosphoribosylaminopyrimidine deaminase (EC 3.5.4.26); 5-amino-6-(5-phosphoribosylamino)uracil reductase (EC 1.1.1.193). Genes: ribD (PEL8287_01522, A0A1Y5S4Q7)
  2,5-diamino-6-hydroxy-4-(5-phosphoribosylamino)-pyrimidine + H2O + H(+) = 5-amino-6-(5-phospho-D-ribosylamino)uracil + NH4(+) [RHEA:21868]
  5-amino-6-(5-phospho-D-ribitylamino)uracil + NADP(+) = 5-amino-6-(5-phospho-D-ribosylamino)uracil + NADPH + H(+) [RHEA:17845]

Sub-pathway: riboflavin from 2-hydroxy-3-oxobutyl phosphate and 5-amino-6-(D-ribitylamino)uracil
Step 1 of 2: 6,7-dimethyl-8-ribityllumazine synthase (EC 2.5.1.78). Genes: ribH2 (PEL8287_00848, A0A1Y5RLW0), ribH1 (PEL8287_02747, A0A1Y5T004)
  (2S)-2-hydroxy-3-oxobutyl phosphate + 5-amino-6-(D-ribitylamino)uracil = 6,7-dimethyl-8-(1-D-ribityl)lumazine + phosphate + 2 H2O + H(+) [RHEA:26152]

Pathway: riboflavin biosynthesis (cofactor biosynthesis) in Roseovarius litorisediminis.
